Slc39a3
Organism: Mus musculus (translated from human by orthology)
Evidence: text mining, prediction, high-throughput screens or automatic expansion of pathway diagrams; not curated as such by hand
Identifier: Q99K24
Protein name: Zinc transporter ZIP3

Text-mined or predicted regulation:
1. Transcription factors without a cited paper, each regulates transcription of Slc39a3: Cebpa, Ctcf, E2f1, Egr1, Ets1, Fos, Foxp1, Mitf, Tal1, Tfap2c [PAZAR, DoRothEA confidence D]; Cebpz, Zbtb11, Znf639 [ReMap, DoRothEA confidence D]; E2f4 [ARACNe-GTEx, PAZAR, DoRothEA confidence D]